Organism: Cannabis sativa
Source: PlantRegMap
Method: promoter scan with the factor's binding motif, no further support

Genes with the motif in their promoter (445):
PK00101.1, PK00122.1, PK00150.2, PK00260.1_181, PK00299.1_2, PK00363.1_2, PK00509.1, PK00528.2, PK00735.3, PK00735.3_2, PK00764.1, PK00764.1_2, PK00836.1, PK00836.1_2, PK00937.1_2, PK00941.1, PK00950.1_2, PK00950.2, PK01023.14_26, PK01071.1, PK01071.1_2, PK01202.2, PK01202.2_2, PK01204.4, PK01239.1,
PK01239.1_3, PK01239.1_4, PK01246.1, PK01246.2, PK01269.4, PK01269.4_2, PK01269.5, PK01339.2, PK01387.1, PK01466.2, PK01487.1_127, PK01677.1_3, PK01678.1, PK01806.2, PK01832.1, PK01894.1_3, PK01894.1_5, PK02029.1_2, PK02092.1, PK02092.1_2, PK02129.1, PK02129.2, PK02178.1_2, PK02213.1, PK02213.2,
PK02276.1, PK02308.1_4, PK02367.2_5, PK02436.2, PK02582.1_2, PK02677.15, PK02773.1_5, PK02965.1_2, PK02987.2_70, PK02987.4_77, PK03349.1, PK03349.1_2, PK03358.1_2, PK03369.1_2, PK03931.2_2, PK03932.2, PK03977.1, PK04167.2, PK04241.1_6, PK04241.2_6, PK04274.1, PK04274.1_2, PK04368.1, PK04419.2, PK04419.2_2,
PK04549.1_4, PK04595.2_3, PK04595.2_4, PK04771.1_5, PK04923.2_2, PK04956.1, PK05143.1, PK05332.2, PK05357.1, PK05361.3, PK05364.1, PK05411.1_2, PK05435.1, PK05452.1, PK05452.1_2, PK05681.3, PK05681.3_2, PK05727.1, PK05888.1, PK05902.1_2, PK06208.1_2, PK06291.1, PK06310.2_2, PK06318.1, PK06401.1,
PK06546.1, PK06692.4, PK06692.5, PK06692.7, PK06692.7_2, PK06693.2_15, PK06695.1, PK06726.7, PK06726.7_2, PK06779.4, PK06935.1, PK06986.1, PK07067.1, PK07090.1_2, PK07138.1, PK07289.1, PK07289.1_2, PK07289.2, PK07303.1, PK07303.1_2, PK07396.1, PK07451.2_2, PK07463.1, PK07567.1, PK07624.1_3,
PK07768.1, PK07826.1, PK07826.1_2, PK08077.1_2, PK08175.1, PK08210.1_2, PK08444.2, PK08508.1, PK08508.2, PK08603.1_6, PK08645.1, PK08660.1, PK08670.1_3, PK08770.2, PK08770.2_2, PK08771.1_2, PK08974.3, PK09060.1_2, PK09209.1, PK09373.1, PK09444.1, PK09444.1_2, PK09454.1, PK09454.1_2, PK09633.1,
PK09633.1_4, PK09826.1, PK09848.1, PK09850.1, PK09850.2, PK09912.2, PK10333.1, PK10333.2, PK10369.1, PK10529.1, PK10545.1, PK10592.1, PK10656.1, PK10656.1_2, PK10699.1, PK10705.1_2, PK10787.1, PK10793.1, PK10793.1_2, PK10793.1_3, PK10891.1, PK10891.1_4, PK10903.2, PK10934.1, PK11083.1,
PK11160.1, PK11160.1_2, PK11200.1_4, PK11200.1_5, PK11238.1, PK11238.1_2, PK11238.2, PK11386.1_2, PK11491.1_2, PK11578.1, PK11621.1, PK11678.1, PK11821.1, PK11823.2_2, PK11981.1_2, PK12144.1_3, PK12245.1, PK12275.1_2, PK12275.2_2, PK12292.1, PK12415.1, PK12488.1_2, PK12536.1_2, PK12642.1, PK12642.1_2,
PK12657.1_3, PK12657.2_5, PK12657.3_3, PK12714.1, PK12792.6, PK12802.1_2, PK13056.2_2, PK13057.1, PK13075.1, PK13438.1_3, PK13475.2_2, PK13656.1, PK13697.1, PK13794.3, PK13865.3, PK13865.3_2, PK13918.1, PK14003.1_2, PK14373.2, PK14478.1_3, PK14631.1, PK14760.1, PK14760.1_2, PK14827.1, PK15101.2,
PK15101.2_2, PK15120.1_3, PK15147.1_2, PK15147.1_3, PK15164.1, PK15164.1_3, PK15176.1, PK15228.1, PK15228.2, PK15415.1_2, PK15501.1_2, PK15647.1_2, PK15659.1, PK15659.1_2, PK15712.1, PK15712.2, PK15716.1_3, PK15746.1_3, PK15812.1_2, PK15876.1, PK15879.1_2, PK15926.4_3, PK16026.1, PK16050.1_3, PK16051.1_3,
PK16103.1_2, PK16216.1, PK16258.3, PK16258.3_2, PK16289.1, PK16299.1_201, PK16299.1_248, PK16299.1_371, PK16378.1, PK16378.3, PK16378.5, PK16389.1, PK16504.1, PK16703.1_3, PK16703.2_2, PK16885.1_2, PK16974.1, PK17125.1, PK17125.1_2, PK17142.1, PK17239.2_4, PK17273.2_2, PK17327.1_4, PK17481.1, PK17481.1_2,
PK17548.1, PK17548.2, PK17573.1, PK17602.1_2, PK17602.2, PK17616.1_2, PK17833.1, PK17924.1_3, PK17992.1_2, PK18135.1, PK18137.1_3, PK18137.2_2, PK18149.1, PK18184.1, PK18208.1, PK18293.1_3, PK18297.1, PK18363.2, PK18401.1, PK18618.1, PK18634.1_3, PK18643.2_4, PK18676.1, PK18676.1_2, PK18718.1,
PK18795.1, PK18795.1_2, PK18986.1, PK18986.1_4, PK19007.1, PK19138.1_2, PK19155.1_2, PK19173.2_38, PK19188.1_3, PK19188.2, PK19303.1_2, PK19382.1, PK19393.1, PK19393.1_2, PK19403.1, PK19403.1_2, PK19426.1, PK19426.1_2, PK19655.1_2, PK19700.2, PK19700.3, PK19700.3_2, PK19714.2, PK19717.1, PK19826.2_2,
PK19826.2_3, PK20080.1, PK20128.1_2, PK20139.1_2, PK20244.1, PK20244.1_2, PK20253.1, PK20303.1, PK20378.1_3, PK20506.1, PK20508.2, PK20583.1, PK20689.1, PK20689.1_2, PK20714.1, PK20782.1, PK21086.1, PK21097.1, PK21097.1_2, PK21161.1, PK21297.1, PK21358.1, PK21411.1, PK21411.1_2, PK21520.1_3,
PK21520.1_4, PK21534.1, PK21534.2, PK21668.1, PK21668.1_2, PK21789.1, PK21845.1_2, PK21845.1_3, PK22237.1_4, PK22282.1_2, PK22348.1_2, PK22391.1, PK22542.1, PK22813.1, PK22934.1, PK23310.1, PK23310.1_2, PK23527.1_2, PK23657.2_2, PK23714.1, PK23775.1_3, PK24087.1, PK24180.1_2, PK24242.1, PK24242.1_2,
PK24451.1, PK24482.1_2, PK24495.1_2, PK24502.1, PK24502.1_2, PK24518.1_6, PK24532.1, PK24567.2, PK24954.3, PK25001.1, PK25075.2_2, PK25075.3_4, PK25168.1_3, PK25170.1_2, PK25249.1, PK25263.1, PK25281.1_2, PK25693.1_2, PK25727.1, PK25829.1, PK25829.1_2, PK25834.1_8, PK25867.1, PK26300.1_3, PK26346.1,
PK26354.1, PK26650.1, PK26782.1, PK26939.1, PK26939.1_3, PK26947.1, PK26947.1_2, PK26990.1, PK27015.1, PK27130.1, PK27161.1, PK27238.1, PK27244.1, PK27271.1, PK27288.1, PK27288.1_2, PK27298.1, PK27364.1, PK27413.1, PK27547.1_2, PK27858.1, PK27893.1, PK27893.1_2, PK28193.1_2, PK28351.1,
PK28353.1, PK28403.1, PK28817.1, PK28848.1, PK28848.1_2, PK28855.1, PK29002.1, PK29023.1, PK29096.1, PK29179.1, PK29219.1_2, PK29365.1, PK29379.1_2, PK29395.1, PK29530.1, PK29555.1, PK29595.1_2, PK29629.1, PK29756.1, PK29811.1_3

Regulon: PK20543.1 targets
